One subsystem of AGORA2 Butyrivibrio crossotus DSM 2876, a genome-scale metabolic model of Butyrivibrio crossotus DSM 2876, version 2.01: 25 reactions and 21 genes.

- 2 2-methylbutanoyl-CoA(4-) + O2 → 2 2-methylcrotonoyl-CoA(4-) + 2 Water in the cytosol. (S)-2-methylbutanoyl-CoA:oxygen 2,3-oxidoreductase (EC 1.3.8.1), encoded by 511680.4.peg.195. MetaNetX MNXR79601.
- 2 isobutyryl-CoA(4-) + O2 → 2 2-Methylprop-2-enoyl-CoA + 2 Water in the cytosol. acyl-CoA dehydrogenase (Isobutiryl-CoA) (EC 1.3.8.1), encoded by 511680.4.peg.195. MetaNetX MNXR428.
- (R)-2,3-Dihydroxy-3-methylbutanoate → 3-methyl-2-oxobutanoate + Water in the cytosol. dihydroxy-acid dehydratase (2,3-dihydroxy-3-methylbutanoate) (EC 4.2.1.9), encoded by 511680.4.1697.peg. MetaNetX MNXR68691.
- 3-Carboxy-3-hydroxy-4-methylpentanoate + Coenzyme A + proton ⇌ 3-methyl-2-oxobutanoate + Acetyl-CoA + Water in the cytosol. 3-methyl-2-oxobutanoate synthase (EC 2.3.3.13, 4.1.3.12), encoded by 511680.4.2060.peg. MetaNetX MNXR3135.
- 2-Oxoglutarate + L-valine ⇌ 3-methyl-2-oxobutanoate + L-glutamate in the cytosol. Valine Transaminase (EC 2.6.1.42, 2.6.1.6), encoded by 511680.4.2055_18.peg or 511680.4.390_18.peg. KEGG R01214; MetaNetX MNXR96230.
- 2-Oxoglutarate + L-isoleucine ⇌ 3-methyl-2-oxopentanoate + L-glutamate in the cytosol. Isoleucine Transaminase (EC 2.6.1.42), encoded by 511680.4.2055_18.peg or 511680.4.390_18.peg. Rhea 24804; KEGG R02199; MetaNetX MNXR96228.
- 2-Oxoglutarate + L-leucine ⇌ 4-methyl-2-oxopentanoate + L-glutamate in the cytosol. Leucine Transaminase (EC 2.6.1.42, 2.6.1.6, 2.6.1.67), encoded by 511680.4.2055_18.peg or 511680.4.390_18.peg. Rhea 18324; KEGG R01090; MetaNetX MNXR96229.
- 3-hydroxy-2-methylpropanoate + Nicotinamide adenine dinucleotide → 2-methyl-3-oxopropanoate + proton + Nicotinamide adenine dinucleotide - reduced in the cytosol. 3 hydroxyisobutyrate dehydrogenase (EC 1.1.1.31), encoded by 511680.4.peg.196. MetaNetX MNXR2960.
- D-erythro-3-Methylmalate + Nicotinamide adenine dinucleotide → 2-Oxobutanoate + Carbon dioxide + Nicotinamide adenine dinucleotide - reduced in the cytosol. (2R,3S)-3-methylmalate:NAD+ oxidoreductase, encoded by 511680.4.1698.peg.
- 2-Oxobutanoate + Hydroxy ethyl Thiamin diphosphate ⇌ (S)-2-Aceto-2-hydroxybutanoate + Thiamine diphosphate in the cytosol. (S)-2-Aceto-2-hydroxybutanoate pyruvate-lyase (carboxylating) (EC 2.2.1.6), encoded by 511680.4.1696_6.peg or 511680.4.371_7.peg or 511680.4.769_7.peg or 511680.4.770_6.peg. MetaNetX MNXR79679.
- (S)-2-Aceto-2-hydroxybutanoate ⇌ (R)-3-Hydroxy-3-methyl-2-oxopentanoate in the cytosol. (S)-2-Aceto-2-hydroxybutanoate isomerase (EC 1.1.1.86, 5.4.99.3), encoded by 511680.4.peg.370. MetaNetX MNXR76597.
- (R)-2,3-Dihydroxy-3-methylpentanoate + Nicotinamide adenine dinucleotide phosphate ⇌ (R)-3-Hydroxy-3-methyl-2-oxopentanoate + proton + Nicotinamide adenine dinucleotide phosphate - reduced in the cytosol. (R)-2,3-Dihydroxy-3-methylpentanoate:NADP+ oxidoreductase (EC 1.1.1.86), encoded by 511680.4.peg.370. MetaNetX MNXR83171.
- (S)-2-Aceto-2-hydroxybutanoate + proton + Nicotinamide adenine dinucleotide phosphate - reduced ⇌ (R)-2,3-Dihydroxy-3-methylpentanoate + Nicotinamide adenine dinucleotide phosphate in the cytosol. ketol-acid reductoisomerase (2-Acetolactate) (EC 1.1.1.86), encoded by 511680.4.370.peg.
- (R)-2,3-Dihydroxy-3-methylpentanoate → 3-methyl-2-oxopentanoate + Water in the cytosol. Dihydroxy-acid dehydratase (2,3-dihydroxy-3-methylpentanoate) (EC 4.2.1.9), encoded by 511680.4.1697.peg. MetaNetX MNXR79704.
- proton + Pyruvate + Thiamine diphosphate → Carbon dioxide + Hydroxy ethyl Thiamin diphosphate in the cytosol. pyruvatethiamin diphosphate acetaldehydetransferase (EC 2.2.1.6), encoded by (511680.4.peg.1696 and 511680.4.peg.371) or (511680.4.peg.769 and 511680.4.peg.770). MetaNetX MNXR73600.
- (S)-2-Acetolactate + Thiamine diphosphate ⇌ Hydroxy ethyl Thiamin diphosphate + Pyruvate in the cytosol. 2-Acetolactate pyruvate-lyase (carboxylating) (EC 2.2.1.6), encoded by 511680.4.1696_6.peg or 511680.4.371_7.peg or 511680.4.769_7.peg or 511680.4.770_6.peg. MetaNetX MNXR70454.
- 3-Carboxy-2-hydroxy-4-methylpentanoate + Nicotinamide adenine dinucleotide ⇌ 3-Carboxy-4-methyl-2-oxopentanoate + proton + Nicotinamide adenine dinucleotide - reduced in the cytosol. 3-isopropylmalate dehydrogenase (EC 1.1.1.85), encoded by 511680.4.1698.peg. MetaNetX MNXR3132.
- 3-Carboxy-4-methyl-2-oxopentanoate + proton → 4-methyl-2-oxopentanoate + Carbon dioxide in the cytosol. 2-Oxo-4-methyl-3-carboxypentanoate decarboxylation (EC 1.1.1.85), no gene assigned. MetaNetX MNXR3962.
- 3-Carboxy-2-hydroxy-4-methylpentanoate ⇌ 2-Isopropylmaleate + Water in the cytosol. 3-isopropylmalate dehydratase (EC 4.2.1.33), encoded by 511680.4.366_16.peg or 511680.4.367_15.peg. MetaNetX MNXR3134.
- 2-Isopropylmaleate + Water ⇌ 3-Carboxy-3-hydroxy-4-methylpentanoate in the cytosol. 2-isopropylmalate hydratase (EC 4.2.1.33), encoded by 511680.4.366_16.peg or 511680.4.367_15.peg. MetaNetX MNXR3133.
- (R)-2,3-Dihydroxy-3-methylbutanoate + Nicotinamide adenine dinucleotide phosphate ⇌ (S)-2-Acetolactate + proton + Nicotinamide adenine dinucleotide phosphate - reduced in the cytosol. ketol-acid reductoisomerase (2,3-dihydroxy-3-methylbutanoate) (EC 1.1.1.86), encoded by 511680.4.370.peg. MetaNetX MNXR69294.
- (S)-2-Acetolactate ⇌ 2-Oxo-3-hydroxyisovalerate in the cytosol. (S)-2-Acetolactate isomerase (EC 5.4.99.3, 1.1.1.86), encoded by 511680.4.370.peg. MetaNetX MNXR74397.
- (R)-2,3-Dihydroxy-3-methylbutanoate + Nicotinamide adenine dinucleotide phosphate ⇌ 2-Oxo-3-hydroxyisovalerate + proton + Nicotinamide adenine dinucleotide phosphate - reduced in the cytosol. ketol-acid reductoisomerase (2,3-dihydroxy-3-methylbutanoate) (EC 1.1.1.86), encoded by 511680.4.370.peg. MetaNetX MNXR74267.
- 2-methylacetoacetyl-CoA(4-) + Coenzyme A → Acetyl-CoA + Propanoyl-CoA in the cytosol. 2-Methylacetyl-CoA thiolase (EC 2.3.1.16), encoded by 511680.4.peg.198. MetaNetX MNXR342.
- proton + (S)-methylmalonyl-CoA(5-) → Carbon dioxide + Propanoyl-CoA in the cytosol. Methylmalonyl Coenzyme A Decarboxylase (EC 4.1.1.9), encoded by 511680.4.peg.82. MetaNetX MNXR74464.

Genes: 511680.4.peg.370, 511680.4.2060.peg, 511680.4.1696_6.peg, 511680.4.371_7.peg, 511680.4.769_7.peg, 511680.4.770_6.peg, 511680.4.peg.1696, 511680.4.peg.371, 511680.4.peg.769, 511680.4.peg.770, 511680.4.peg.195, 511680.4.370.peg, 511680.4.1697.peg, 511680.4.peg.196, 511680.4.2055_18.peg, 511680.4.390_18.peg, 511680.4.1698.peg, 511680.4.366_16.peg, 511680.4.367_15.peg, 511680.4.peg.198, 511680.4.peg.82

Subsystem: Valine, leucine, and isoleucine metabolism